A KEGG organism pathway
Organism: Klebsiella quasipneumoniae (Prokaryotes > Bacteria > Enterobacteria > Klebsiella)
The steps and any description are KEGG's general ones. This genome's genes are matched to them by orthology.

[Reaction sequence 1]
Step 1: L-Aspartate => 4-Phospho-L-aspartate. ATP + L-Aspartate <=> ADP + 4-Phospho-L-aspartate (R00480, EC 2.7.2.4). Catalysed by aspartate kinase: AVR78_05925; bifunctional aspartokinase / homoserine dehydrogenase 1: AVR78_08210; bifunctional aspartokinase / homoserine dehydrogenase 2: AVR78_05030.
Step 2: 4-Phospho-L-aspartate => L-Aspartate 4-semialdehyde. L-Aspartate 4-semialdehyde + Orthophosphate + NADP+ <=> 4-Phospho-L-aspartate + NADPH + H+ (R02291, EC 1.2.1.11). Catalysed by aspartate-semialdehyde dehydrogenase: AVR78_02840, AVR78_17810.
Step 3: L-Aspartate 4-semialdehyde => (2S,4S)-4-Hydroxy-2,3,4,5-tetrahydrodipicolinate. L-Aspartate 4-semialdehyde + Pyruvate <=> (2S,4S)-4-Hydroxy-2,3,4,5-tetrahydrodipicolinate + H2O (R10147, EC 4.3.3.7). Catalysed by 4-hydroxy-tetrahydrodipicolinate synthase: AVR78_21165, AVR78_23650.
Step 4: (2S,4S)-4-Hydroxy-2,3,4,5-tetrahydrodipicolinate => 2,3,4,5-Tetrahydrodipicolinate. 2,3,4,5-Tetrahydrodipicolinate + NAD+ + H2O <=> (2S,4S)-4-Hydroxy-2,3,4,5-tetrahydrodipicolinate + NADH + H+ (R04198, EC 1.17.1.8). Catalysed by 4-hydroxy-tetrahydrodipicolinate reductase: AVR78_08390. Alternatively: 2,3,4,5-Tetrahydrodipicolinate + NADP+ + H2O <=> (2S,4S)-4-Hydroxy-2,3,4,5-tetrahydrodipicolinate + NADPH + H+ (R04199, EC 1.17.1.8). Catalysed by 4-hydroxy-tetrahydrodipicolinate reductase: AVR78_08390.
Step 5: 2,3,4,5-Tetrahydrodipicolinate => N-Succinyl-2-L-amino-6-oxoheptanedioate. Succinyl-CoA + 2,3,4,5-Tetrahydrodipicolinate + H2O <=> CoA + N-Succinyl-2-L-amino-6-oxoheptanedioate (R04365, EC 2.3.1.117). Catalysed by 2,3,4,5-tetrahydropyridine-2,6-dicarboxylate N-succinyltransferase: AVR78_09145.
Step 6: N-Succinyl-2-L-amino-6-oxoheptanedioate <=> N-Succinyl-LL-2,6-diaminoheptanedioate. N-Succinyl-LL-2,6-diaminoheptanedioate + 2-Oxoglutarate <=> N-Succinyl-2-L-amino-6-oxoheptanedioate + L-Glutamate (R04475, EC 2.6.1.17). Catalysed by acetylornithine/N-succinyldiaminopimelate aminotransferase: AVR78_02570.
Step 7: N-Succinyl-LL-2,6-diaminoheptanedioate => LL-2,6-Diaminoheptanedioate. N-Succinyl-LL-2,6-diaminoheptanedioate + H2O <=> Succinate + LL-2,6-Diaminoheptanedioate (R02734, EC 3.5.1.18). Catalysed by succinyl-diaminopimelate desuccinylase: AVR78_23615.
Step 8: LL-2,6-Diaminoheptanedioate <=> meso-2,6-Diaminoheptanedioate (R02735, EC 5.1.1.7). Catalysed by diaminopimelate epimerase: AVR78_05390, AVR78_18565.
Step 9: meso-2,6-Diaminoheptanedioate => L-Lysine. meso-2,6-Diaminoheptanedioate <=> L-Lysine + CO2 (R00451, EC 4.1.1.20). Catalysed by diaminopimelate decarboxylase: AVR78_00085.

[Further reactions]
- 2-Oxoadipate <=> L-2-Aminoadipate. L-2-Aminoadipate + 2-Oxoglutarate <=> 2-Oxoadipate + L-Glutamate (R01939, EC 2.6.1.39). Catalysed by 2-aminoadipate transaminase: AVR78_00940.
- meso-2,6-Diaminoheptanedioate => UDP-N-acetylmuramoyl-L-alanyl-gamma-D-glutamyl-meso-2,6-diaminopimelate. ATP + UDP-N-acetylmuramoyl-L-alanyl-D-glutamate + meso-2,6-Diaminoheptanedioate <=> ADP + Orthophosphate + UDP-N-acetylmuramoyl-L-alanyl-gamma-D-glutamyl-meso-2,6-diaminopimelate (R02788, EC 6.3.2.13). Catalysed by UDP-N-acetylmuramoyl-L-alanyl-D-glutamate--2,6-diaminopimelate ligase: AVR78_08660.
- UDP-N-acetylmuramoyl-L-alanyl-gamma-D-glutamyl-meso-2,6-diaminopimelate => UDP-N-acetylmuramoyl-L-alanyl-D-glutamyl-6-carboxy-L-lysyl-D-alanyl-D-alanine. ATP + UDP-N-acetylmuramoyl-L-alanyl-gamma-D-glutamyl-meso-2,6-diaminopimelate + D-Alanyl-D-alanine <=> ADP + Orthophosphate + UDP-N-acetylmuramoyl-L-alanyl-D-glutamyl-6-carboxy-L-lysyl-D-alanyl-D-alanine (R04617, EC 6.3.2.10). Catalysed by UDP-N-acetylmuramoyl-tripeptide--D-alanyl-D-alanine ligase: AVR78_08665.
- L-Homoserine <=> L-Aspartate 4-semialdehyde. L-Homoserine + NAD+ <=> L-Aspartate 4-semialdehyde + NADH + H+ (R01773, EC 1.1.1.3). Catalysed by bifunctional aspartokinase / homoserine dehydrogenase 1: AVR78_08210; bifunctional aspartokinase / homoserine dehydrogenase 2: AVR78_05030.
- L-Homoserine <=> L-Aspartate 4-semialdehyde. L-Homoserine + NADP+ <=> L-Aspartate 4-semialdehyde + NADPH + H+ (R01775, EC 1.1.1.3). Catalysed by bifunctional aspartokinase / homoserine dehydrogenase 1: AVR78_08210; bifunctional aspartokinase / homoserine dehydrogenase 2: AVR78_05030.

[Compounds on the reference map, across all species]
Acetyl-CoA; 2-Oxoglutarate; L-Lysine; L-Aspartate; L-Homoserine; 2-Oxoadipate; L-Aspartate 4-semialdehyde; N6-(L-1,3-Dicarboxypropyl)-L-lysine; LL-2,6-Diaminoheptanedioate; meso-2,6-Diaminoheptanedioate; L-2-Aminoadipate; (R)-2-Hydroxybutane-1,2,4-tricarboxylate; 4-Phospho-L-aspartate; L-2-Amino-6-oxoheptanedioate; 2,3,4,5-Tetrahydrodipicolinate; (Z)-But-1-ene-1,2,4-tricarboxylate; L-2-Aminoadipate 6-semialdehyde; N6-Acetyl-LL-2,6-diaminoheptanedioate; N-Succinyl-LL-2,6-diaminoheptanedioate; N-Succinyl-2-L-amino-6-oxoheptanedioate; UDP-N-acetylmuramoyl-L-alanyl-gamma-D-glutamyl-meso-2,6-diaminopimelate; UDP-N-acetylmuramoyl-L-alanyl-D-glutamyl-6-carboxy-L-lysyl-D-alanyl-D-alanine; alpha-Aminoadipoyl-S-acyl enzyme; N-Acetyl-L-2-amino-6-oxopimelate; L-2-Aminoadipate adenylate; Homoisocitrate; L-Pyrrolysine; LysW-gamma-L-alpha-aminoadipate; LysW-gamma-L-alpha-aminoadipyl 6-phosphate; LysW-gamma-L-alpha-aminoadipate 6-semialdehyde; LysW-gamma-L-lysine; (2S,4S)-4-Hydroxy-2,3,4,5-tetrahydrodipicolinate; (2R,3R)-3-Methylornithine; (2R,3R)-3-Methylornithinyl-N6-lysine; (2R,3R)-3-Methylglutamyl-5-semialdehyde-N6-lysine

Name of this pathway: Lysine biosynthesis - Klebsiella quasipneumoniae
KEGG pathway kqu00300
Class: Metabolism > Amino acid metabolism

[Modules complete in this genome]
- Lysine biosynthesis, succinyl-DAP pathway, aspartate => lysine (M00016)

[Related pathways]
- Glycolysis / Gluconeogenesis; Citrate cycle (TCA cycle); Alanine, aspartate and glutamate metabolism; Glycine, serine and threonine metabolism; Lysine degradation; Peptidoglycan biosynthesis; Pyruvate metabolism
